A KEGG organism pathway
Organism: Pseudorhizobium banfieldiae (Prokaryotes > Bacteria > Alphaproteobacteria > Pseudorhizobium)
Projected from a reference pathway through KEGG orthologs, so not all of it need apply to this organism.

[Interactions and regulation (reference wiring, genes placed by orthology)]
  Sulfate/Thiosulfate is linked to the complex of cysA + cysW + cysT + cysP (relation type not given).
  Orthophosphate is linked to the complex of pstB3/pstB2 + pstA3/pstA2 + pstC3/pstC2 + pstS3/pstS2/pstS (relation type not given).
  Orthophosphoric monoester is linked to the complex of phoC1/phoC2/phnC + phoT1 group (phoT1, phoE1, phoE2, phoT2, phnEb, phnEa) + phoD1/phoD2/phnD (relation type not given).
  Lipopolysaccharide is linked to the complex of NT26_0575 [wzt]/NT26_0576 [wzt] + NT26_0574 [wzm] (relation type not given).
  4-Amino-5-hydroxymethyl-2-methylpyrimidine/N-Formyl-4-amino-5-aminomethyl-2-methylpyrimidine is linked to the complex of NT26_3928 [thiX] + NT26_3929 [thiY] (relation type not given).
  Thiamine is linked to the complex of thiQ + thiP + thiB (relation type not given).
  Fe3+ is linked to the complex of cysA group (cysA, fbpC, potA, NT26_2080 [afuC]) + fbpB group (fbpB, NT26_0280 [afuB], NT26_2081 [afuB], NT26_4115 [afuB]) + fbpA group (fbpA, NT26_2082 [afuA], NT26_3248 [afuA], NT26_3999 [afuA], NT26_4116 [afuA]) (relation type not given).
  Molybdate is linked to the complex of modC + modB + modA (relation type not given).
  L-Amino acid is linked to the complex of NT26_2057 [aapP] + aapM + aapQ + NT26_2054 [aapJ] (relation type not given).
  Lipoprotein is linked to the complex of lolD + lolC (relation type not given).
  Putrescine is linked to the complex of potI + potG + potF + potH (relation type not given).
  Lipopolysaccharide is linked to the complex of lptB/NT26_0578 [lptB] + hypothetical protein/NT26_1139 [lptG] + NT26_1140 [lptF] (relation type not given).
  Heme is linked to the complex of ccmA + ccmB + ccmC (relation type not given).
  Maltose/Maltodextrin is linked to putative ABC transporter group (putative ABC transporter, smoK, ugpC, NT26_3665 [malK]) (relation type not given).
  Betaine/Choline/L-Proline is linked to the complex of proV + opuAB + choX/otaC/NT26_1987 [proX] (relation type not given).
  Betaine/Choline/L-Proline is linked to the complex of yehX + yehY/yehW + yehZ (relation type not given).
  Galactose oligosaccharide/Cyclomaltodextrin/Maltodextrin is linked to putative ABC transporter group (relation type not given).
  L-Valine/L-Leucine/L-Isoleucine is linked to the complex of livF group (livF, braG, NT26_2888 [livF], NT26_3775 [livF], NT26_3987 [livF]) + livG group (livG, NT26_0348 [livG], NT26_3067 [livG], NT26_2889 [livG], NT26_3776 [livG], NT26_3986 [livG]) + livM group (livM, conserved hypothetical protein, NT26_2061 [livM], NT26_2248 [livM], NT26_3011 [livM], NT26_3985 [livM]) + livH group (putative ABC transporter, livH, NT26_0349 [livH], NT26_1153 [livH], NT26_2062 [livH], NT26_3012 [livH], NT26_3068 [livH], NT26_3778 [livH], NT26_3984 [livH]) + livK group (livK, conserved hypothetical protein, NT26_0350 [livK], NT26_1873 [livK], NT26_2063 [livK], NT26_2243 [livK], NT26_2405 [livK], NT26_2890 [livK], NT26_3013 [livK], NT26_3069 [livK], NT26_3983 [livK]) (relation type not given).
  Melibiose/Raffinose/Isomaltotriose is linked to the complex of ugpC + NT26_4009 [msmG] + NT26_4008 [msmF] + NT26_4007 [msmE] (relation type not given).
  Mannitol/D-Sorbitol is linked to the complex of putative ABC transporter group + NT26_2849 [smoG] + NT26_2850 [smoF] + NT26_2851 [smoE] (relation type not given).
  D-Methionine is linked to the complex of metN + metI + metQ (relation type not given).
  Urea is linked to the complex of NT26_3217 [urtE] + NT26_3218 [urtD] + NT26_3219 [urtC] + NT26_3220 [urtB] + NT26_3221 [urtA] (relation type not given).
  Sucrose/Maltose/alpha,alpha-Trehalose is linked to the complex of aglE + aglK/ugpC + aglG + aglF (relation type not given).
  Pectate/D-Galacturonate is linked to the complex of ugpC + NT26_3300 [togN] + NT26_3301 [togM] + NT26_3298 [togB] (relation type not given).
  Digalacturonate is linked to the complex of NT26_3664 [aguG] + NT26_3663 [aguF] + NT26_3662 [aguE] (relation type not given).
  Dipeptide/Heme/5-Aminolevulinate is linked to the complex of NT26_3629 [dppF] + dppD + dppC + dppB + dppA (relation type not given).
  alpha,alpha-Trehalose/Maltose is linked to putative ABC transporter/smoK/NT26_3665 [malK] (relation type not given).
  Cellobiose is linked to ugpC (relation type not given).
  alpha-1,5-L-Arabinobiose/alpha-1,5-L-Arabinotriose/alpha-1,5-L-Arabinotetraose is linked to ugpC (relation type not given).
  Chitobiose is linked to ugpC (relation type not given).
  Phospholipid is linked to the complex of NT26_1714 [mlaF] + NT26_1713 [mlaE] + NT26_1715 [mlaD] (relation type not given).
  Coelichelin/Fe-enterobactin is linked to the complex of NT26_4198 [fagD] + fepD + NT26_4196 [fepG] (relation type not given).
  D-Glucose/D-Mannose is linked to the complex of ugpC + NT26_1960 [gtsC]/NT26_2929 [gtsC]/NT26_3079 [gtsC] + NT26_1961 [gtsB]/NT26_2930 [gtsB]/NT26_3080 [gtsB] + NT26_1962 [gtsA]/NT26_2931 [gtsA]/NT26_3081 [gtsA] (relation type not given).
  Adenosine/Inosine/Uridine is linked to the complex of NT26_1821 [bmpA]/NT26_4164 [bmpA] + yufQ/NT26_1822 [nupC] + yufO/NT26_1824 [nupA] + NT26_1823 [nupB]/NT26_4166 [nupB] (relation type not given).
  Zinc cation is linked to the complex of znuC + znuB + znuA (relation type not given).
  Fe2+/Manganese is linked to the complex of yfeB + yfeD + yfeC + yfeA (relation type not given).
  D-Xylose is linked to the complex of xylG + NT26_2503 [xylH] + xylF (relation type not given).
  AI-2/D-Ribose/D-Xylose is linked to the complex of rbsA/NT26_3233 [rbsA] + NT26_2817 [rbsC]/NT26_3231 [rbsC]/NT26_3232 [rbsC] + NT26_2816 [rbsB]/NT26_3234 [rbsB] (relation type not given).
  D-Galactofuranose is linked to the complex of ytfQ + NT26_2223 [ytfR] + ytfT/NT26_2225 [ytfT] (relation type not given).
  Biotin is linked to the complex of NT26_0494 [bioN] + NT26_0495 [bioM] + bioY (relation type not given).
  D-Fructose is linked to the complex of frcA + frcC + frcB (relation type not given).
  Biotin is linked to bioY (relation type not given).
  sn-Glycerol 3-phosphate is linked to the complex of NT26_1121 [ugpC] + NT26_1120 [ugpE] + NT26_1119 [ugpA] + NT26_1118 [ugpB] (relation type not given).
  myo-Inositol is linked to the complex of NT26_3240 [inositol transport system ATP-binding protein] + rbsC + NT26_3238 [inositol transport system substrate-binding protein] (relation type not given).
  Glycerol is linked to the complex of NT26_2985 [glpS] + NT26_2988 [glpQ] + NT26_2987 [glpP] + NT26_2990 [glpV] + NT26_2986 [glpT] (relation type not given).

[Genes]
  cysP (NT26_2883): Thiosulfate-binding protein [K02048]
  sbp (NT26_0745): sulfate transport protein (ABC superfamily, peri_bind) [K23163]
  cysT (NT26_2882): sulfate/thiosulfate transport protein (ABC superfamily, membrane) [K02046]
  cysW (NT26_2881): sulfate/thiosulfate permease W protein (ABC superfamily, membrane) [K02047]
  cysA (NT26_2880): Sulfate/thiosulfate import ATP-binding protein cysA 2 [K02045; EC 7.3.2.3]
  NT26_3929: putative thiamine biosynthesis protein HI_0357 [K15598]
  NT26_3928: putative ABC transporter permease protein HI_0355 [K15599]
  modA (NT26_1464): Molybdate-binding periplasmic protein [K02020]
  modB (NT26_2971): Molybdenum transport system permease protein modB [K02018]
  modC (NT26_2970): Molybdenum import ATP-binding protein ModC [K02017; EC 7.3.2.5]
  fbpA (NT26_0290): Iron(III) ABC transporter, periplasmic iron(III)-binding protein [K02012]
  NT26_2082: ABC transporter, substrate binding protein [K02012]
  NT26_3248: conserved exported protein of unknown function [K02012]
  NT26_3999: putative iron ABC transporter, substrate-binding protein [K02012]
  NT26_4116: conserved exported protein of unknown function [K02012]
  NT26_0280: ABC transporter, membrane spanning protein [K02011]
  NT26_2081: ABC transporter, membrane spanning protein [K02011]
  fbpB (NT26_3249): Ferric transport system permease protein fbpB [K02011]
  NT26_4115: conserved membrane protein of unknown function [K02011]
  cysA (NT26_1575): Sulfate/thiosulfate import ATP-binding protein cysA 2 [K02010; EC 7.2.2.7]
  NT26_2080: ABC transporter, nucleotide binding/ATPase protein [K02010; EC 7.2.2.7]
  fbpC (NT26_3250): Fe(3+) ions import ATP-binding protein FbpC 1 [K02010; EC 7.2.2.7]
  potA (NT26_4114): Spermidine/putrescine import ATP-binding protein potA [K02010; EC 7.2.2.7]
  thiB (NT26_3591): Thiamine-binding periplasmic protein [K02064]
  thiP (NT26_3592): Thiamine transport system permease protein thiP [K02063]
  thiQ (NT26_3593): Thiamine import ATP-binding protein thiQ [K02062; EC 7.6.2.15]
  potF (NT26_0274): Putrescine-binding periplasmic protein [K11073]
  potI (NT26_0277): putrescine transport protein (ABC superfamily, membrane) [K11074]
  potH (NT26_0276): putrescine transport protein (ABC superfamily, membrane) [K11075]
  potG (NT26_0275): putrescine transport protein (ABC superfamily, atp_bind) [K11076; EC 7.6.2.16]
  NT26_1987: putative substrate-binding component of ABC transporter [K02002]
  choX (NT26_2394): putative choline ABC transporter, periplasmic solute-binding component [K02002]
  otaC (NT26_3202): putative substrate binding glycine betaine/L-proline ABC transporter [K02002]
  opuAB (NT26_2395): Glycine betaine transport system permease protein opuAB [K02001]
  opuAB (NT26_3203): Glycine betaine transport system permease protein opuAB [K02001]
  proV (NT26_2396): Glycine betaine/L-proline transport ATP-binding protein proV [K02000; EC 7.6.2.9]
  proV (NT26_3204): Glycine betaine/L-proline transport ATP-binding protein proV [K02000; EC 7.6.2.9]
  yehZ (NT26_1776): putative transporter subunit: periplasmic-binding component of ABC superfamily [K05845]
  yehY (NT26_1777): putative osmoprotectant uptake system permease protein yehY [K05846]
  yehW (NT26_1779): putative osmoprotectant uptake system permease protein yehW [K05846]
  yehX (NT26_1778): putative osmoprotectant uptake system ATP-binding protein yehX [K05847; EC 7.6.2.9]
  putative ABC transporter (NT26_2848): putative carbohydrate transporter (maltose malK-like) [K10111; EC 7.5.2.-]
  NT26_3665: putative sugar ABC transporter (ATP-binding protein), with TOBE domain (C-terminal) [K10111; EC 7.5.2.-]
  smoK (NT26_4011): ATP-binding transport protein smoK [K10111; EC 7.5.2.-]
  ugpC (NT26_1959): sn-glycerol-3-phosphate import ATP-binding protein ugpC [K10112; EC 7.5.2.-]
  ugpC (NT26_2928): sn-glycerol-3-phosphate import ATP-binding protein ugpC [K10112; EC 7.5.2.-]
  ugpC (NT26_3078): sn-glycerol-3-phosphate import ATP-binding protein ugpC [K10112; EC 7.5.2.-]
  NT26_4007: putative ABC transporter [K10117]
  NT26_4008: Binding-protein-dependent transport systems inner membrane component [K10118]
  NT26_4009: putative ABC transporter [K10119]
  NT26_2851: putative ABC transporter, periplasmic binding protein [K10227]
  NT26_2850: putative ABC transporter, permease protein [K10228]
  NT26_2849: ABC transporter, membrane spanning protein (Sorbitol/mannitol) [K10229]
  aglE (NT26_0256): Alpha-glucosides-binding periplasmic protein aglE [K10232]
  aglF (NT26_0257): Alpha-glucoside transport system permease protein aglF [K10233]
  aglG (NT26_0258): Alpha-glucoside transport system permease protein aglG [K10234]
  aglK (NT26_0260): Alpha-glucoside transport ATP-binding protein aglK [K10235]
  NT26_3298: ABC transporter, substrate binding protein (Sugar) [K10192]
  NT26_3301: ABC transporter, membrane spanning protein (Sugar) [K10193]
  NT26_3300: ABC transporter, membrane spanning protein (Sugar) [K10194]
  ugpC (NT26_3299): sn-glycerol-3-phosphate import ATP-binding protein ugpC [K10195]
  NT26_3662: Extracellular solute-binding protein family 1 [K17241]
  NT26_3663: putative sugar ABC transporter, permease protein [K17242]
  NT26_3664: putative sugar ABC transporter, permease protein [K17243]
  chvE (NT26_2218): Multiple sugar-binding periplasmic receptor chvE precursor [K10546]
  NT26_2216: putative L-arabinose transport system permease protein araH [K10547]
  araG (NT26_2217): L-arabinose transport ATP-binding protein araG [K10548; EC 7.5.2.-]
  NT26_1715: putative ABC transporter protein [K02067]
  NT26_1713: ABC transporter, membrane spanning protein [K02066]
  NT26_1714: Putative ABC transporter (ATP-binding protein) [K02065]
  NT26_1821: Putative ABC transporter (substrate-binding protein) [K07335]
  NT26_4164: putative outer membrane lipoprotein [K07335]
  NT26_1823: Putative ABC transporter (permease protein) [K23535]
  NT26_4166: ABC transporter, membrane spanning protein (Sugar/ribonucleotide) [K23535]
  NT26_1822: Putative ABC transporter (permease protein) [K23536]
  yufQ (NT26_4167): Uncharacterized ABC transporter permease protein yufQ [K23536]
  NT26_1824: putative ABC transporter (ATP-binding protein) [K23537]
  yufO (NT26_4165): Uncharacterized ABC transporter ATP-binding protein yufO [K23537]
  NT26_1962: ABC transporter substrate binding protein (Sugar) [K17315]
  NT26_2931: putative sugar-binding periplasmic protein [K17315]
  NT26_3081: putative sugar-binding periplasmic protein [K17315]
  NT26_1961: ABC transporter, membrane spanning protein (Sugar) [K17316]
  NT26_2930: ABC-type sugar transport system permease component [K17316]
  NT26_3080: Binding-protein-dependent transport systems inner membrane component [K17316]
  NT26_1960: ABC transporter, membrane spanning protein [K17317]
  NT26_2929: putative Sugar ABC transporter permease protein [K17317]
  NT26_3079: Binding-protein-dependent transport systems inner membrane component [K17317]
  NT26_2816: conserved exported protein of unknown function [K10439]
  NT26_3234: Putative ribose periplasmic binding protein [K10439]
  NT26_2817: ABC transporter, membrane spanning protein (Ribose) [K10440]
  NT26_3231: putative ribose ABC transporter, permease [K10440]
  NT26_3232: putative ribose ABC transporter, permease [K10440]
  rbsA (NT26_2818): Ribose import ATP-binding protein rbsA 3 [K10441; EC 7.5.2.7]
  NT26_3233: putative ribose transport ATP-binding protein (rbsA) [K10441; EC 7.5.2.7]
  ytfQ (NT26_2222): ABC transporter periplasmic-binding protein ytfQ precursor [K23508]
  ytfT (NT26_2224): sugar transport protein (ABC superfamily, membrane) [K23509]
  NT26_2225: putative sugar transport protein (ABC superfamily, membrane) [K23509]
  NT26_2223: Putative ABC transporter ATP-binding protein [K10820; EC 7.5.2.9]
  xylF (NT26_2502): D-xylose-binding periplasmic protein [K10543]
  NT26_2503: Inner-membrane translocator [K10544]
  xylG (NT26_2504): Xylose ABC transporter, ATP-binding protein [K10545; EC 7.5.2.10]
  frcB (NT26_3899): ABC transporter, substrate binding protein (Sugar) [K10552]
  frcC (NT26_3898): ABC transporter, membrane spanning protein (Sugar) [K10553]
  frcA (NT26_3897): FrcA (PUTATIVE ATP-BINDING ABC TRANSPORTER PROTEIN) [K10554]
  NT26_3238: Putative rhizopine-binding protein, mocB [K17213]
  rbsC (NT26_3239): Ribose transport system permease protein rbsC [K17214]
  NT26_3240: Sugar (Ribose) ABC transport system ATP binding protein [K17215]
  NT26_2990: Putative periplasmic binding ABC transporter protein; putative signal peptide [K17321]
  NT26_2987: putative ABC transporter permease protein [K17322]
  NT26_2988: putative sugar ABC transport system, permease component [K17323]
  NT26_2985: putative ATP-binding protein of sugar ABC transporter [K17324]
  NT26_2986: putative ATP-binding protein of sugar ABC transporter [K17325]
  NT26_1118: Putative sugar ABC transporter (substrate binding protein); putative glycerol 3-phosphate transport protein, ugpB-like protein [K05813]
  NT26_1119: Putative sugar ABC transporter (permease protein); putative glycerol 3-phosphate transport protein, ugpA-like protein [K05814]
  NT26_1120: Putative sugar ABC transporter (permease protein); putative glycerol 3-phosphate transport protein, ugpE-like protein [K05815]
  NT26_1121: Putative sugar ABC transporter (ATP binding protein); putative glycerol 3-phosphate transport protein, ugpC-like protein [K05816; EC 7.6.2.10]
  pstS3 (NT26_1219): ABC phosphate transporter, periplasmic phosphate-binding protein PstS3 [K02040]
  pstS2 (NT26_p10024): Phosphate ABC transporter, periplasmic binding protein PstS2 precursor [K02040]
  pstS (NT26_p10115): Phosphate-binding protein [K02040]
  pstC3 (NT26_1220): ABC phosphate transporter, inner membrane subunit PstC3 [K02037]
  pstC2 (NT26_p10023): Phosphate ABC transporter, inner membrane subunit PstC2 precursor [K02037]
  pstA3 (NT26_1221): ABC phosphate transporter, inner membrane subunit PstA3 [K02038]
  pstA2 (NT26_p10022): Phosphate ABC transporter, inner membrane subunit PstA2 [K02038]
  pstB3 (NT26_1222): High-affinity phosphate transport protein (ABC superfamily, atp_bind) PstB3 [K02036; EC 7.3.2.1]
  pstB2 (NT26_p10021): PstB2 high-affinity phosphate transport protein (ABC superfamily, atp_bind) [K02036; EC 7.3.2.1]
  phoD1 (NT26_1227): PhoD1 precursor (Phosphate/Phosphonates uptake ABC transporter periplasmic solute-binding protein) [K02044]
  phoD2 (NT26_p10015): PhoD2 precursor (Phosphate uptake ABC transporter periplasmic solute-binding protein) [K02044]
  phnD (NT26_p10036): Phosphonate/phosphites ABC transporter, periplasmic phosphonate-binding protein precursor [K02044]
  phoT1 (NT26_1225): Phosphonate ABC transporter, inner membrane subunit PhoT1 [K02042]
  phoE1 (NT26_1226): Phosphonate ABC transporter, inner membrane subunit phoE1 [K02042]
  phoE2 (NT26_p10016): PhoE2 phosphonate ABC transporter, inner membrane subunit [K02042]
  phoT2 (NT26_p10017): PhoT2 phosphonate ABC transporter, inner membrane subunit [K02042]
  phnEb (NT26_p10033): Phosphonates/phosphites ABC transporter, inner membrane subunit PhnEb [K02042]
  phnEa (NT26_p10034): Phosphonates/phosphites transport system permease protein phnEa [K02042]
  phoC1 (NT26_1228): Phosphonates import ATP-binding protein phoC1 (ABC superfamily, atp_bind) [K02041; EC 7.3.2.2]
  phoC2 (NT26_p10014): Phosphonates import ATP-binding protein PhoC2 (ABC superfamily, atp_bind) [K02041; EC 7.3.2.2]
  phnC (NT26_p10035): Phosphonates/phosphites import ATP-binding protein phnC [K02041; EC 7.3.2.2]
  NT26_2054: putative amino-acid ABC transporter, substrate-binding protein [K09969]
  aapQ (NT26_2055): amino-acid transporter subunit; membrane component of ABC superfamily [K09970]
  aapM (NT26_2056): amino-acid transporter subunit; membrane component of ABC superfamily [K09971]
  NT26_2057: putative amino acid transport protein, ATP-binding protein [K09972; EC 7.4.2.1]
  NT26_0350: Leu/Ile/Val-binding protein homolog 8 [K01999]
  NT26_1873: putative amino acid ABC transporter, substrate-binding protein [K01999]
  NT26_2063: Extracellular ligand-binding receptor [K01999]
  NT26_2243: ABC-type branched-chain amino acid transport systems, periplasmic component [K01999]
  NT26_2405: Leu/Ile/Val-binding protein homolog 3 [K01999]
  livK (NT26_2546): High-affinity branched-chain amino acid ABC transporter (substrate-binding protein) [K01999]
  NT26_2890: Extracellular ligand-binding receptor [K01999]
  NT26_3013: Twin-arginine translocation pathway signal [K01999]
  NT26_3069: Extracellular ligand-binding receptor [K01999]
  conserved hypothetical protein (NT26_3779): putative exported protein; putative ABC-type branched-chain amino acid transport systems [K01999]
  NT26_3983: ABC transporter substrate binding protei [K01999]
  NT26_0349: Inner-membrane translocator [K01997]
  NT26_1153: putative branched-chain amino acid transport permease [K01997]
  NT26_2062: Inner-membrane translocator [K01997]
  putative ABC transporter (NT26_2247): branched-chain amino acid transport permease [K01997]
  livH (NT26_2551): high-affinity branched-chain amino acid ABC transporter (permease protein) [K01997]
  putative ABC transporter (NT26_2887): putative branched-chain amino acid transport permease [K01997]
  NT26_3012: Inner-membrane translocator [K01997]
  NT26_3068: Inner-membrane translocator [K01997]
  NT26_3778: putative high-affinity branched-chain amino acid transport system permease protein [K01997]
  NT26_3984: putative branched-chain amino acid ABC transporter, permease protein [K01997]
  NT26_0348: ABC transporter related [K01995]
  NT26_2061: Inner-membrane translocator [K01998]
  NT26_2248: ABC branched-chain amino acid transporter, inner membrane subunit [K01998]
  livM (NT26_2550): high-affinity branched-chain amino acid ABC transporter (permease protein) [K01998]
  conserved hypothetical protein (NT26_2886): putative membrane protein; possible ABC transporter [K01998]
  NT26_3011: Inner-membrane translocator [K01998]
  NT26_3067: ABC transporter related [K01995]
  conserved hypothetical protein (NT26_3777): putative membrane protein; putative branched-chain amino acid ABC transport system permease protein [K01998]
  NT26_3985: putative Branched-chain amino acid ABC transporter, permease protein [K01998]
  livG (NT26_2060): High-affinity branched-chain amino acid transport ATP-binding protein livG [K01995]
  livG (NT26_2245): leucine/isoleucine/valine transporter subunit; ATP-binding component of ABC superfamily [K01995]
  livG (NT26_2549): high-affinity branched-chain amino acid ABC transporter (ATP-binding protein) [K01995]
  NT26_2889: putative branched-chain amino acid transport system ATP-binding protein [K01995]
  livG (NT26_3010): High-affinity branched-chain amino acid transport ATP-binding protein livG [K01995]
  NT26_3776: Putative branched-chain amino acid ABC transporter, ATP-binding protein [K01995]
  NT26_3986: Putative branched-chain amino acid ABC transporter, ATP-binding protein [K01995]
  livF (NT26_0347): High-affinity branched-chain amino acid transport ATP-binding protein livF [K01996]
  braG (NT26_2059): High-affinity branched-chain amino acid transport ATP-binding protein braG [K01996]
  livF (NT26_2246): leucine/isoleucine/valine transporter subunit; ATP-binding component of ABC superfamily [K01996]
  livF (NT26_2548): high-affinity branched-chain amino acid ABC transporter (ATP-binding protein) [K01996]
  NT26_2888: putative branched-chain amino acid transport system ATP-binding protein [K01996]
  livF (NT26_3009): High-affinity branched-chain amino acid transport ATP-binding protein livF [K01996]
  NT26_3775: putative branched-chain amino acid ABC transporter, ATP-binding protein [K01996]
  NT26_3987: Putative branched-chain amino acid ABC transporter, ATP-binding protein [K01996]
  metQ (NT26_2808): D-methionine ABC transporter protein, periplasmic binding protein [K02073]
  metI (NT26_2809): D-and L-methionine ABC transporter, permease protein [K02072]
  metN (NT26_2810): D-and L-methionine ABC transporter, ATP binding protein [K02071]
  NT26_3221: Putative branched-chain amino acid ABC transporter (substrate-binding protein) [K11959]
  NT26_3220: Putative Branched-chain amino acid ABC transporter (permease protein) [K11960]
  NT26_3219: Putative branched-chain amino acid ABC transporter (permease protein) [K11961]
  NT26_3218: putative branched-chain amino acid ABC transporter (ATP-binding protein) [K11962]
  NT26_3217: putative branched-chain amino acid ABC transporter (ATP-binding protein) [K11963]
  dppA (NT26_3625): Periplasmic dipeptide transport protein precursor (Dipeptide-binding protein) (DBP) (ABC transporter) [K12368]
  dppB (NT26_3626): Dipeptide transport system permease protein dppB (ABC transporter) [K12369]
  dppC (NT26_3627): Dipeptide transport system permease protein dppC (ABC transporter) [K12370]
  dppD (NT26_3628): putative amino acid or peptide ABC transporter, ATP-binding component [K12371]
  NT26_3629: ABC transporter ATP-binding component [K12372]
  NT26_4087: Conserved exported protein of unknown function, putative periplasmic binding protein [K13893]
  NT26_4088: putative oligopeptide transport protein (ABC superfamily, membrane) [K13894]
  NT26_4089: putative oligopeptide transport protein (ABC superfamily, membrane) [K13895]
  NT26_4090: putative oligopeptide transport protein (ABC superfamily, atp_bind) [K13896]
  NT26_4198: Periplasmic binding protein [K25286]
  fepD (NT26_4197): Ferric enterobactin transport system permease protein fepD [K23186]
  NT26_4196: Achromobactin transport system permease protein cbrC [K23187]
  znuA (NT26_1953): High-affinity zinc uptake system protein znuA [K09815]
  znuB (NT26_1951): putative high-affinity zinc uptake system membrane protein [K09816]
  znuC (NT26_1952): Zinc import ATP-binding protein znuC [K09817; EC 7.2.2.20]
  yfeA (NT26_2833): Periplasmic chelated iron-binding protein yfeA [K11604]
  yfeC (NT26_2835): Chelated iron transport system membrane protein yfeC [K11605]
  yfeD (NT26_2836): Chelated iron transport system membrane protein yfeD [K11606]
  yfeB (NT26_2834): Chelated iron transport system membrane protein yfeB [K11607]
  bioY (NT26_0493): Biotin transporter protein [K03523]
  NT26_0494: Cobalt transport protein [K16783]
  NT26_0495: putative enzyme [K16784; EC 7.6.2.-]
  NT26_0574: putative ABC O-antigen/lipopolysaccharide exporter, innermembrane subunit [K09690]
  NT26_0575: putative ABC O-antigen/lipopolysaccharide exporter, ATPase subunit [K09691; EC 7.5.2.14]
  NT26_0576: Polysaccharide ABC transporter, ATP-binding protein [K09691; EC 7.5.2.14]
  lolC (NT26_1286): Lipoprotein releasing system, transmembrane protein, LolC/E family [K09808]
  lolD (NT26_1287): Lipoprotein-releasing system ATP-binding protein lolD [K09810; EC 7.6.2.-]
  cycX (NT26_3545): Heme exporter protein D [K02196]
  ccmC (NT26_3544): heme ABC transporter (heme exporter protein C), permease protein (cytochrome c biogenesis) [K02195]
  ccmB (NT26_3543): heme ABC transporter (heme exporter protein B), permease protein (cytochrome c biogenesis) [K02194]
  ccmA (NT26_3542): Cytochrome c biogenesis ATP-binding export protein CcmA [K02193; EC 7.6.2.5]
  NT26_1140: conserved membrane protein of unknown function [K07091]
  hypothetical protein (NT26_0580): putative membrane protein [K11720]
  NT26_1139: conserved membrane protein of unknown function [K11720]
  lptB (NT26_0105): LptB-like ABC transporter ATP-binding protein; MalK family protein; similar to membrane-bound hydrophilic component YbhG/LptB of transporter involved in LPS export from inner membrane to outer membrane [K06861; EC 7.5.2.5]
  NT26_0578: Putative ABC transporter ATP-binding protein in rpoN region [K06861; EC 7.5.2.5]
  ftsX (NT26_3426): Cell division protein [K09811]
  ftsE (NT26_3425): Cell division ABC transpoter (ATP-binding protein) [K09812]
  NT26_4083: Uncharacterized ABC transporter ATP-binding protein y4gM [K11085; EC 7.5.2.6]
  NT26_1095: putative ABC multidrug transporter, fused ATPase and permease domains [K24821]
  NT26_2345: Uncharacterized ABC transporter ATP-binding protein HI_1051 [K18893]
  NT26_2346: Uncharacterized ABC transporter ATP-binding protein HI_1051 [K18893]
  NT26_3316: Type I secretion system ATPase [K12536]
  NT26_3738: putative ABC transporter protein, ATP-binding and permease domains [K02471]

The pathway described above: ABC transporters - Pseudorhizobium banfieldiae
KEGG pathway rht02010
Class: Environmental Information Processing > Membrane transport
